Organism: Saccharum spontaneum
Source: MapMan bin assignment (PLAZA 5.0)

Genes assigned to this bin (3):
- Sspon.08G0014790-1A
- Sspon.08G0014790-2B
- Sspon.08G0014790-3D

MapMan bin: Coenzyme metabolism > prenylquinone biosynthesis > ubiquinone biosynthesis > hexaprenyldihydroxybenzoate O-methyltransferase (COQ3)
Identifier: 7.8.3.2
Parent bin: Coenzyme metabolism > prenylquinone biosynthesis > ubiquinone biosynthesis
